Coenzyme A biosynthesis in Crossiella cryophila

Class: Cofactor biosynthesis. Proteins placed by automatic annotation (unreviewed entries).

Sub-pathway: CoA from (R)-pantothenate
Step 1 of 5: pantothenate kinase (EC 2.7.1.33). Genes: coaX (HNR67_001436, A0A7W7C8M4)
  (R)-pantothenate + ATP = (R)-4'-phosphopantothenate + ADP + H(+) [RHEA:16373]
Step 3 of 5: phosphopantothenoylcysteine decarboxylase (EC 4.1.1.36); phosphopantothenate--cysteine ligase (CTP) (EC 6.3.2.5). Genes: coaBC (HNR67_006986, A0A7W7CJE1)
  N-[(R)-4-phosphopantothenoyl]-L-cysteine + H(+) = (R)-4'-phosphopantetheine + CO2 [RHEA:16793]
  (R)-4'-phosphopantothenate + L-cysteine + CTP = N-[(R)-4-phosphopantothenoyl]-L-cysteine + CMP + diphosphate + H(+) [RHEA:19397]
Step 4 of 5: pantetheine-phosphate adenylyltransferase (EC 2.7.7.3). Genes: coaD (HNR67_003933, A0A7W7CAZ1), coaD (HNR67_008230, A0A7W7CJI7)
  (R)-4'-phosphopantetheine + ATP + H(+) = 3'-dephospho-CoA + diphosphate [RHEA:19801]
Step 5 of 5: dephospho-CoA kinase (EC 2.7.1.24). Genes: coaE (HNR67_007336, A0A7W7FY10)
  3'-dephospho-CoA + ATP = ADP + CoA + H(+) [RHEA:18245]
